Protein neddylation in Hirsutella minnesotensis 3608

Class: Protein modification. Proteins placed by automatic annotation (unreviewed entries).

Other members. Genes: HIM_06961 (A0A0F7ZTS6)
